Glycerol fermentation in Fusarium napiforme

Class: Polyol metabolism. Proteins placed by automatic annotation (unreviewed entries).

Sub-pathway: glycerone phosphate from glycerol (oxidative route)
Step 2 of 2: glycerone kinase (EC 2.7.1.29); triokinase (EC 2.7.1.28). Genes: FNAPI_13897 (A0A8H5MH54), FNAPI_2922 (A0A8H5NEA2)
  dihydroxyacetone + ATP = dihydroxyacetone phosphate + ADP + H(+) [RHEA:15773]
  D-glyceraldehyde + ATP = D-glyceraldehyde 3-phosphate + ADP + H(+) [RHEA:13941]
